# Pentose phosphate pathway - Arthrobacter caoxuetaonis
KEGG pathway acao00030
Organism: Arthrobacter caoxuetaonis (Prokaryotes > Bacteria > Actinomycetota > Arthrobacter)
Projected from a reference pathway through KEGG orthologs, so not all of it need apply to this organism.
Class: Metabolism > Carbohydrate metabolism

The pentose phosphate pathway is a process of glucose turnover that produces NADPH as reducing equivalents and pentoses as essential parts of nucleotides. There are two different phases in the pathway. One is irreversible oxidative phase in which glucose-6P is converted to ribulose-5P by oxidative decarboxylation, and NADPH is generated. The other is reversible non-oxidative phase in which phosphorylated sugars are interconverted to generate xylulose-5P, ribulose-5P, and ribose-5P. Phosphoribosyl pyrophosphate (PRPP) formed from ribose-5P is an activated compound used in the biosynthesis of histidine and purine/pyrimidine nucleotides. This pathway map also shows the Entner-Doudoroff pathway where 6-P-gluconate is dehydrated and then cleaved into pyruvate and glyceraldehyde-3P.

Pentose phosphate pathway (Pentose phosphate cycle) (module M00004, complete in this genome):
1. beta-D-Glucose 6-phosphate => D-Glucono-1,5-lactone 6-phosphate. beta-D-Glucose 6-phosphate + NADP+ <=> D-Glucono-1,5-lactone 6-phosphate + NADPH + H+ (R02736, EC 1.1.1.363, 1.1.1.49). Catalysed by glucose-6-phosphate 1-dehydrogenase: zwf (NF551_08345), NF551_10315. Alternatively: beta-D-Glucose 6-phosphate + NAD+ <=> D-Glucono-1,5-lactone 6-phosphate + NADH + H+ (R10907, EC 1.1.1.363). Catalysed by glucose-6-phosphate 1-dehydrogenase: zwf, NF551_10315.
2. D-Glucono-1,5-lactone 6-phosphate => 6-Phospho-D-gluconate. D-Glucono-1,5-lactone 6-phosphate + H2O <=> 6-Phospho-D-gluconate (R02035, EC 3.1.1.31). Catalysed by 6-phosphogluconolactonase: pgl (NF551_08335).
3. 6-Phospho-D-gluconate => D-Ribulose 5-phosphate. 6-Phospho-D-gluconate + NADP+ <=> D-Ribulose 5-phosphate + CO2 + NADPH + H+ (R01528, EC 1.1.1.44). Catalysed by 6-phosphogluconate dehydrogenase: gndA (NF551_10130). Alternatively: 6-Phospho-D-gluconate + NAD+ <=> D-Ribulose 5-phosphate + CO2 + NADH + H+ (R10221, EC 1.1.1.343). Catalysed by 6-phosphogluconate dehydrogenase: gndA.
4. D-Ribulose 5-phosphate <=> D-Xylulose 5-phosphate (R01529, EC 5.1.3.1). Catalysed by ribulose-phosphate 3-epimerase: rpe (NF551_07535).
5. From the product of step 3: D-Ribulose 5-phosphate <=> D-Ribose 5-phosphate. D-Ribose 5-phosphate <=> D-Ribulose 5-phosphate (R01056, EC 5.3.1.6). Catalysed by ribose 5-phosphate isomerase B: NF551_09950.
6. D-Ribose 5-phosphate + D-Xylulose 5-phosphate <=> Sedoheptulose 7-phosphate + D-Glyceraldehyde 3-phosphate. Sedoheptulose 7-phosphate + D-Glyceraldehyde 3-phosphate <=> D-Ribose 5-phosphate + D-Xylulose 5-phosphate (R01641, EC 2.2.1.1). Catalysed by transketolase: tkt (NF551_08360).
7. Sedoheptulose 7-phosphate + D-Glyceraldehyde 3-phosphate <=> D-Erythrose 4-phosphate + D-Fructose 6-phosphate (R08575, EC 2.2.1.2). Catalysed by transaldolase: tal (NF551_08355).
8. D-Erythrose 4-phosphate + D-Xylulose 5-phosphate <=> D-Fructose 6-phosphate + D-Glyceraldehyde 3-phosphate. D-Fructose 6-phosphate + D-Glyceraldehyde 3-phosphate <=> D-Erythrose 4-phosphate + D-Xylulose 5-phosphate (R01067, EC 2.2.1.1). Catalysed by transketolase: tkt.
9. D-Fructose 6-phosphate <=> alpha-D-Glucose 6-phosphate. alpha-D-Glucose 6-phosphate <=> D-Fructose 6-phosphate (R13199, EC 5.3.1.9). Catalysed by glucose-6-phosphate isomerase: NF551_08350.
10. alpha-D-Glucose 6-phosphate <=> beta-D-Glucose 6-phosphate (R02739, EC 5.3.1.9). Catalysed by glucose-6-phosphate isomerase: NF551_08350.

Formaldehyde assimilation, ribulose monophosphate pathway (module M00345, partly present):
1. D-Ribulose 5-phosphate + Formaldehyde <=> D-arabino-Hex-3-ulose 6-phosphate. Reaction R05338. No gene is listed for this step.
2. D-arabino-Hex-3-ulose 6-phosphate <=> D-Fructose 6-phosphate. Reaction R05339. No gene is listed for this step.
3. D-Fructose 6-phosphate => D-Fructose 1,6-bisphosphate. ATP + D-Fructose 6-phosphate <=> ADP + D-Fructose 1,6-bisphosphate (R00756, EC 2.7.1.11). Catalysed by ATP-dependent phosphofructokinase / diphosphate-dependent phosphofructokinase: NF551_12970.
4. D-Fructose 1,6-bisphosphate <=> D-Glyceraldehyde 3-phosphate. D-Fructose 1,6-bisphosphate <=> Glycerone phosphate + D-Glyceraldehyde 3-phosphate (R01068, EC 4.1.2.13). Catalysed by fructose-bisphosphate aldolase, class II: fbaA (NF551_00850), NF551_02930.

Further reactions:
- D-Ribose 5-phosphate <=> 5-Phospho-alpha-D-ribose 1-diphosphate. ATP + D-Ribose 5-phosphate <=> AMP + 5-Phospho-alpha-D-ribose 1-diphosphate (R01049, EC 2.7.6.1). Catalysed by ribose-phosphate pyrophosphokinase: NF551_04900, NF551_17865.
- D-Xylulose 5-phosphate => D-Glyceraldehyde 3-phosphate. D-Xylulose 5-phosphate + Orthophosphate <=> Acetyl phosphate + D-Glyceraldehyde 3-phosphate + H2O (R01621, EC 4.1.2.9). Catalysed by xylulose-5-phosphate/fructose-6-phosphate phosphoketolase: NF551_00270.
- D-Fructose 6-phosphate <=> D-Fructose 1,6-bisphosphate. Diphosphate + D-Fructose 6-phosphate <=> Orthophosphate + D-Fructose 1,6-bisphosphate (R00764, EC 2.7.1.90). Catalysed by ATP-dependent phosphofructokinase / diphosphate-dependent phosphofructokinase: NF551_12970.
- D-Fructose 1,6-bisphosphate => D-Fructose 6-phosphate. D-Fructose 1,6-bisphosphate + H2O <=> D-Fructose 6-phosphate + Orthophosphate (R00762, EC 3.1.3.11). Catalysed by fructose-1,6-bisphosphatase II: glpX (NF551_04715).
- alpha-D-Glucose 6-phosphate <=> beta-D-Fructose 6-phosphate (R02740, EC 5.3.1.9). Catalysed by glucose-6-phosphate isomerase: NF551_08350.
- D-Gluconic acid => 6-Phospho-D-gluconate. ATP + D-Gluconic acid <=> ADP + 6-Phospho-D-gluconate (R01737, EC 2.7.1.12). Catalysed by gluconokinase: NF551_03240.
- D-Ribose <=> D-Ribose 5-phosphate. ATP + D-Ribose <=> ADP + D-Ribose 5-phosphate (R01051, EC 2.7.1.15). Catalysed by ribokinase: NF551_03175.
- alpha-D-Ribose 1-phosphate <=> D-Ribose 5-phosphate (R01057, EC 5.4.2.2). Catalysed by phosphoglucomutase: pgm (NF551_00355).
- 2-Deoxy-D-ribose 5-phosphate <=> D-Glyceraldehyde 3-phosphate. 2-Deoxy-D-ribose 5-phosphate <=> D-Glyceraldehyde 3-phosphate + Acetaldehyde (R01066, EC 4.1.2.4). Catalysed by deoxyribose-phosphate aldolase: deoC (NF551_05190).
- Deoxyribose <=> 2-Deoxy-D-ribose 5-phosphate. 2-Deoxy-D-ribose 5-phosphate + ADP <=> Deoxyribose + ATP (R02750, EC 2.7.1.15). Catalysed by ribokinase: NF551_03175.

Modules complete in this genome:
- Pentose phosphate pathway (Pentose phosphate cycle) (M00004)
- PRPP biosynthesis, ribose-5P => PRPP (M00005)
- Pentose phosphate pathway, oxidative phase, glucose-6P => ribulose-5P (M00006)
- Pentose phosphate pathway, non-oxidative phase, fructose-6P => ribose-5P (M00007)
